Organism: Mycobacterium parmense. Proteins placed by automatic annotation (unreviewed entries).

Other members. Genes: lspA (MPRM_18170, A0A7I7YRL4)

Pathway: lipoprotein biosynthesis (signal peptide cleavage) (protein modification) in Mycobacterium parmense.
